A KEGG organism pathway
Organism: Fructobacillus americanaquae (Prokaryotes > Bacteria > Bacilli > Fructobacillus)
Derived from the reference map by orthology, which does not show that the pathway is active here.

[Reaction sequence 1]
1. Chorismate => Anthranilate. Chorismate + Ammonia <=> Anthranilate + Pyruvate + H2O (R00985, EC 4.1.3.27). Catalysed by anthranilate synthase component I: M3M36_05405; anthranilate synthase component II: M3M36_05410. Alternatively: Chorismate + L-Glutamine <=> Anthranilate + Pyruvate + L-Glutamate (R00986, EC 4.1.3.27). Catalysed by anthranilate synthase component I: M3M36_05405; anthranilate synthase component II: M3M36_05410.
2. Anthranilate <=> N-(5-Phospho-D-ribosyl)anthranilate. N-(5-Phospho-D-ribosyl)anthranilate + Diphosphate <=> Anthranilate + 5-Phospho-alpha-D-ribose 1-diphosphate (R01073, EC 2.4.2.18). Catalysed by anthranilate phosphoribosyltransferase: trpD (M3M36_05415).
3. N-(5-Phospho-D-ribosyl)anthranilate <=> 1-(2-Carboxyphenylamino)-1-deoxy-D-ribulose 5-phosphate (R03509, EC 5.3.1.24). Catalysed by phosphoribosylanthranilate isomerase: M3M36_05425.
4. 1-(2-Carboxyphenylamino)-1-deoxy-D-ribulose 5-phosphate <=> Indoleglycerol phosphate. 1-(2-Carboxyphenylamino)-1-deoxy-D-ribulose 5-phosphate <=> Indoleglycerol phosphate + CO2 + H2O (R03508, EC 4.1.1.48). Catalysed by indole-3-glycerol phosphate synthase: trpC (M3M36_05420).
5. Indoleglycerol phosphate <=> L-Tryptophan. L-Serine + Indoleglycerol phosphate <=> L-Tryptophan + D-Glyceraldehyde 3-phosphate + H2O (R02722, EC 4.2.1.20). Catalysed by tryptophan synthase alpha chain: trpA (M3M36_05435); tryptophan synthase beta chain: trpB (M3M36_05430).

[Reaction sequence 2 (genes listed for only part of it)]
1. Phosphoenolpyruvate + D-Erythrose 4-phosphate => 2-Dehydro-3-deoxy-D-arabino-heptonate 7-phosphate. Reaction R01826. No gene is listed for this step.
2. 2-Dehydro-3-deoxy-D-arabino-heptonate 7-phosphate => 3-Dehydroquinate. Reaction R03083. No gene is listed for this step.
3. 3-Dehydroquinate <=> 3-Dehydroshikimate. 3-Dehydroquinate <=> 3-Dehydroshikimate + H2O (R03084, EC 4.2.1.10). Catalysed by 3-dehydroquinate dehydratase I: aroD (M3M36_05395).
4. 3-Dehydroshikimate <=> Shikimate. Reaction R02413. No gene is listed for this step.
5. Shikimate => Shikimate 3-phosphate. ATP + Shikimate <=> ADP + Shikimate 3-phosphate (R02412, EC 2.7.1.71). Catalysed by shikimate kinase: M3M36_05370.
6. Shikimate 3-phosphate <=> 5-O-(1-Carboxyvinyl)-3-phosphoshikimate. Phosphoenolpyruvate + Shikimate 3-phosphate <=> Orthophosphate + 5-O-(1-Carboxyvinyl)-3-phosphoshikimate (R03460, EC 2.5.1.19). Catalysed by 3-phosphoshikimate 1-carboxyvinyltransferase: aroA (M3M36_05380).
7. 5-O-(1-Carboxyvinyl)-3-phosphoshikimate => Chorismate. 5-O-(1-Carboxyvinyl)-3-phosphoshikimate <=> Chorismate + Orthophosphate (R01714, EC 4.2.3.5). Catalysed by chorismate synthase: aroC (M3M36_05385).

[Further reactions]
  Prephenate <=> 3-(4-Hydroxyphenyl)pyruvate. Prephenate + NAD+ <=> 3-(4-Hydroxyphenyl)pyruvate + CO2 + NADH + H+ (R01728, EC 1.3.1.12). Catalysed by prephenate dehydrogenase: M3M36_05375.
  Indoleglycerol phosphate <=> Indole. Indoleglycerol phosphate <=> Indole + D-Glyceraldehyde 3-phosphate (R02340, EC 4.2.1.20). Catalysed by tryptophan synthase alpha chain: trpA; tryptophan synthase beta chain: trpB.
  Indole => L-Tryptophan. L-Serine + Indole <=> L-Tryptophan + H2O (R00674, EC 4.2.1.20). Catalysed by tryptophan synthase alpha chain: trpA; tryptophan synthase beta chain: trpB.

The pathway described above: Phenylalanine, tyrosine and tryptophan biosynthesis - Fructobacillus americanaquae
KEGG pathway fru00400
Class: Metabolism > Amino acid metabolism

[Modules complete in this genome]
  Tryptophan biosynthesis, chorismate => tryptophan (M00023)
